Protoporphyrin-IX biosynthesis in Georgenia muralis

Class: Porphyrin-containing compound metabolism. Proteins placed by automatic annotation (unreviewed entries).

Sub-pathway: 5-aminolevulinate from L-glutamyl-tRNA(Glu)
Step 1 of 2: glutamyl-tRNA reductase (EC 1.2.1.70). Genes: hemA (EDD32_1052, A0A3N4ZZV2)
  (S)-4-amino-5-oxopentanoate + tRNA(Glu) + NADP(+) = L-glutamyl-tRNA(Glu) + NADPH + H(+) [RHEA:12344]
Step 2 of 2: glutamate-1-semialdehyde 2,1-aminomutase (EC 5.4.3.8). Genes: hemL (EDD32_1058, A0A3N5A490)
  (S)-4-amino-5-oxopentanoate = 5-aminolevulinate [RHEA:14265]

Sub-pathway: coproporphyrinogen-III from 5-aminolevulinate
Step 1 of 4: porphobilinogen synthase (EC 4.2.1.24). Genes: EDD32_1057 (A0A3N4Z639)
  2 5-aminolevulinate = porphobilinogen + 2 H2O + H(+) [RHEA:24064]
Step 3 of 4: uroporphyrinogen-III synthase (EC 4.2.1.75). Genes: EDD32_1056 (A0A3N4YZT0)
  hydroxymethylbilane = uroporphyrinogen III + H2O [RHEA:18965]
Step 4 of 4: uroporphyrinogen decarboxylase (EC 4.1.1.37). Genes: hemE (EDD32_1053, A0A3N4Z4H9)
  uroporphyrinogen III + 4 H(+) = coproporphyrinogen III + 4 CO2 [RHEA:19865]
